One subsystem of EMBL GEMs Pseudonocardia autotrophica NRRL B 16064, a genome-scale metabolic model of Pseudonocardia autotrophica NRRL B 16064: 5 reactions and 4 genes.
The model file names no subsystems; reactions are grouped by the subsystem or pathway that their identifiers have in BiGG, VMH, KEGG or MetaCyc, so a group may be only a fragment of its pathway.

- Reduced FMN + O2 + Taurine -> Aminoacetaldehyde + FMN + H+ + H2O + Sulfite in the cytosol. FMNH2 dependent monooxygenase, encoded by WP_037043926.1.
- Aminoacetaldehyde + H2O + NAD+ -> Glycine + 2 H+ + NADH in the cytosol. Aminoacetaldehyde oxidation, encoded by WP_037045255.1.
- H2O + Bimane conjugated mycothiol (mtb) -> 1D-myo-inositol 2-deoxy-D-glucopyranoside + Acetyl-cystine-bimane in the cytosol. MSHAMID, encoded by WP_081923951.1.
- Acetyl-CoA + Cys-1D-myo-inositol 2-deoxy-D-glucopyranoside -> CoA + Mycothiol (reduced) in the cytosol. Mycothiol synthase, encoded by WP_037049527.1.
- 3 H2O + 3 NADP+ + Methanethiol <-> 4 H+ + Methanesulfonate + 3 NADPH in the cytosol. Metanesulfonate reductase  NADPH2 (EC 1.8.2.2), no gene assigned.

Genes: WP_037045255.1, WP_037043926.1, WP_081923951.1, WP_037049527.1

Subsystem: Sulfur metabolism